Organism: Paenibacillus tianmuensis. Proteins placed by automatic annotation (unreviewed entries).

Sub-pathway: 7,8-dihydroneopterin triphosphate from GTP
Step 1 of 1: GTP cyclohydrolase I (EC 3.5.4.16). Genes: folE (SAMN04487970_102078, A0A1G4RX79)
  GTP + H2O = 7,8-dihydroneopterin 3'-triphosphate + formate + H(+) [RHEA:17473]

Pathway: 7,8-dihydroneopterin triphosphate biosynthesis (cofactor biosynthesis) in Paenibacillus tianmuensis.
